L-cysteine biosynthesis in Tumebacillus algifaecis

Class: Amino-acid biosynthesis. Proteins placed by automatic annotation (unreviewed entries).

Sub-pathway: L-cysteine from L-serine
Step 1 of 2: serine O-acetyltransferase (EC 2.3.1.30). Genes: cysE (CIG75_19840, A0A223D639)
  L-serine + acetyl-CoA = O-acetyl-L-serine + CoA [RHEA:24560]
Step 2 of 2: cysteine synthase (EC 2.5.1.47). Genes: cysK (CIG75_09095, A0A223D0F4), cysK (CIG75_20110, A0A223D601)
  O-acetyl-L-serine + hydrogen sulfide = L-cysteine + acetate [RHEA:14829]
